Adenosylcobalamin biosynthesis in Oceanobacillus chungangensis

Class: Cofactor biosynthesis. Proteins placed by automatic annotation (unreviewed entries).

Sub-pathway: adenosylcobalamin from cob(II)yrinate a,c-diamide
Step 2 of 7: corrinoid adenosyltransferase (EC 2.5.1.17). Genes: CWR45_11965 (A0A3D8PQG7)
  2 cob(II)yrinate a,c diamide + reduced [electron-transfer flavoprotein] + 2 ATP = 2 adenosylcob(III)yrinate a,c-diamide + 2 triphosphate + oxidized [electron-transfer flavoprotein] + 3 H(+) [RHEA:11528]
  2 cob(II)alamin + reduced [electron-transfer flavoprotein] + 2 ATP = 2 adenosylcob(III)alamin + 2 triphosphate + oxidized [electron-transfer flavoprotein] + 3 H(+) [RHEA:28671]
